Fatty acid beta-oxidation in Penaeus vannamei

Class: Lipid metabolism. Proteins placed by automatic annotation (unreviewed entries).

Member: carnitine O-palmitoyltransferase (EC 2.3.1.21). Genes: C7M84_008678 (A0A3R7M4S9), C7M84_008677 (A0A423T8Y2)
  (R)-carnitine + hexadecanoyl-CoA = O-hexadecanoyl-(R)-carnitine + CoA [RHEA:12661]
  4,8-dimethylnonanoyl-CoA + (R)-carnitine = O-4,8-dimethylnonanoyl-(R)-carnitine + CoA [RHEA:44860]
Member: enoyl-CoA hydratase (EC 4.2.1.17); 3-hydroxyacyl-CoA dehydrogenase (EC 1.1.1.35); long-chain-3-hydroxyacyl-CoA dehydrogenase (EC 1.1.1.211). Genes: C7M84_004437 (A0A3R7R0F8)
  a (3S)-3-hydroxyacyl-CoA = a (2E)-enoyl-CoA + H2O [RHEA:16105]
  a (3S)-3-hydroxyacyl-CoA + NAD(+) = a 3-oxoacyl-CoA + NADH + H(+) [RHEA:22432]
  a 4-saturated-(3S)-3-hydroxyacyl-CoA = a (3E)-enoyl-CoA + H2O [RHEA:20724]
  (3S)-hydroxyhexadecanoyl-CoA + NAD(+) = 3-oxohexadecanoyl-CoA + NADH + H(+) [RHEA:31159]
  (3S)-hydroxydecanoyl-CoA + NAD(+) = 3-oxodecanoyl-CoA + NADH + H(+) [RHEA:31187]
  (3S)-hydroxyoctanoyl-CoA + NAD(+) = 3-oxooctanoyl-CoA + NADH + H(+) [RHEA:31195]
  (3S)-hydroxyhexadecanoyl-CoA = (2E)-hexadecenoyl-CoA + H2O [RHEA:31163]
  (3S)-3-hydroxydodecanoyl-CoA + NAD(+) = 3-oxododecanoyl-CoA + NADH + H(+) [RHEA:31179]
  (3S)-hydroxytetradecanoyl-CoA + NAD(+) = 3-oxotetradecanoyl-CoA + NADH + H(+) [RHEA:31167]
  (3S)-hydroxyoctanoyl-CoA = (2E)-octenoyl-CoA + H2O [RHEA:31199]
  (3S)-3-hydroxydodecanoyl-CoA = (2E)-dodecenoyl-CoA + H2O [RHEA:31075]
  a long-chain (3S)-3-hydroxy fatty acyl-CoA + NAD(+) = a long-chain 3-oxo-fatty acyl-CoA + NADH + H(+) [RHEA:52656]
  1'-[1,2-di-(9Z,12Z-octadecadienoyl)-sn-glycero-3-phospho]-3'-[1-(9Z,12Z-octadecadienoyl)-sn-glycero-3-phospho]-glycerol + (9Z,12Z)-octadecadienoyl-CoA = 1',3'-bis-[1,2-di-(9Z,12Z-octadecadienoyl)-sn-glycero-3-phospho]-glycerol + CoA [RHEA:43672]
  1'-[1,2-di-(9Z,12Z-octadecadienoyl)-sn-glycero-3-phospho]-3'-[1-(9Z,12Z-octadecadienoyl)-sn-glycero-3-phospho]-glycerol + (9Z)-octadecenoyl-CoA = 1'-[1,2-di-(9Z,12Z-octadecadienoyl)-sn-glycero-3-phospho]-3'-[1-(9Z,12Z-octadecadienoyl)-2-(9Z-octadecenoyl)-sn-glycero-3-phospho]-glycerol + CoA [RHEA:43676]
  1'-[1,2-di-(9Z,12Z-octadecadienoyl)-sn-glycero-3-phospho]-3'-[1-(9Z,12Z-octadecadienoyl)-sn-glycero-3-phospho]-glycerol + hexadecanoyl-CoA = 1'-[1,2-di-(9Z,12Z-octadecadienoyl)-sn-glycero-3-phospho]-3'-[1-(9Z,12Z-octadecadienoyl)-2-hexadecanoyl-sn-glycero-3-phospho]-glycerol + CoA [RHEA:43680]
Member. Genes: C7M84_007193 (A0A3R7M6H8), C7M84_010262 (A0A3R7SR38), C7M84_015265 (A0A423SR24)
  4,8-dimethylnonanoyl-CoA + (R)-carnitine = O-4,8-dimethylnonanoyl-(R)-carnitine + CoA [RHEA:44860]
Member. Genes: C7M84_011329 (A0A423T1Q3)
  (3E,5Z,8Z,11Z,14Z)-eicosapentaenoyl-CoA = (2E,4E,8Z,11Z,14Z)-eicosapentaenoyl-CoA [RHEA:45224]
  (3E,5Z)-octadienoyl-CoA = (2E,4E)-octadienoyl-CoA [RHEA:45244]
Other members. Genes: C7M84_014959 (A0A3R7QGV2), C7M84_000910 (A0A3R7QIX3)
